Organism: Spirodela polyrhiza
Source: MapMan bin assignment (PLAZA 5.0)

Genes assigned to this bin (1):
- Spipo1G0011500

MapMan bin: External stimuli response > temperature > heat response > monogalactosyldiacylglycerol lipase (HIL1)
Identifier: 26.4.2.2
Parent bin: External stimuli response > temperature > heat response
